NADH dehydrogenase in Paracidovorax avenae ATCC 19860

Genome GCF_000176855.2 (Betaproteobacteria); 14 of 15 orthologous groups present.

- NuoB, NADH:ubiquinone oxidoreductase 20 kD subunit (chain B) or related Fe-S oxidoreductase (COG0377; EC 7.1.1.2): ACAV_RS06280 (WP_011794407.1, 159 aa)
- NuoD, NADH:ubiquinone oxidoreductase 49 kD subunit (chain D) (COG0649; EC 7.1.1.2): ACAV_RS06290 (WP_013593736.1, 417 aa)
- NuoK, NADH:ubiquinone oxidoreductase subunit 11 or 4L (chain K) (COG0713; EC 7.1.1.2): ACAV_RS06325 (WP_011794416.1, 102 aa)
- NuoA, NADH:ubiquinone oxidoreductase subunit 3 (chain A) (COG0838; EC 7.1.1.2): ACAV_RS06275 (WP_013593734.1, 119 aa)
- NuoJ, NADH:ubiquinone oxidoreductase subunit 6 (chain J) (COG0839; EC 7.1.1.2): ACAV_RS06320 (WP_013593741.1, 222 aa)
- NuoC, NADH:ubiquinone oxidoreductase 27 kD subunit (chain C) (COG0852; EC 7.1.1.2): ACAV_RS06285 (WP_013593735.1, 202 aa)
- NuoH, NADH:ubiquinone oxidoreductase subunit 1 (chain H) (COG1005; EC 7.1.1.2): ACAV_RS06310 (WP_013593740.1, 358 aa)
- NuoN, NADH:ubiquinone oxidoreductase subunit 2 (chain N) (COG1007; EC 7.1.1.2): ACAV_RS06340 (WP_013593744.1, 497 aa)
- NuoM, NADH:ubiquinone oxidoreductase subunit 4 (chain M) (COG1008; EC 7.1.1.2): ACAV_RS06335 (WP_013593743.1, 491 aa)
- NuoL, Membrane H+-translocase/NADH:ubiquinone oxidoreductase subunit 5 (chain L)/Multisubunit Na+/H+ antiporter, MnhA subunit (COG1009; EC 7.1.1.2): ACAV_RS06330 (WP_174270269.1, 678 aa), ACAV_RS09725 (WP_013594397.1, 1006 aa), ACAV_RS19545 (WP_013596307.1, 500 aa)
- NuoG, NADH dehydrogenase/NADH:ubiquinone oxidoreductase 75 kD subunit (chain G) (COG1034; EC 7.1.1.2): ACAV_RS06305 (WP_013593739.1, 720 aa)
- NuoI, Formate hydrogenlyase subunit 6/NADH:ubiquinone oxidoreductase 23 kD subunit (chain I) (COG1143; EC 7.1.1.2): ACAV_RS06315 (WP_011794414.1, 171 aa)
- NuoF, NADH:ubiquinone oxidoreductase, NADH-binding 51 kD subunit (chain F) (COG1894; EC 7.1.1.2): ACAV_RS06300 (WP_013593738.1, 452 aa)
- NuoE, NADH:ubiquinone oxidoreductase 24 kD subunit (chain E) (COG1905; EC 7.1.1.2): ACAV_RS06295 (WP_013593737.1, 174 aa)
Not found in this genome: NDUFA12 (COG3761)
